Organism: Cytobacillus oceanisediminis. Proteins placed by automatic annotation (unreviewed entries).

Member: glycine hydroxymethyltransferase (EC 2.1.2.1). Genes: glyA (IQ19_04095, A0A562JHB2)
  (6R)-5,10-methylene-5,6,7,8-tetrahydrofolate + glycine + H2O = (6S)-5,6,7,8-tetrahydrofolate + L-serine [RHEA:15481]
Member: formate--tetrahydrofolate ligase (EC 6.3.4.3). Genes: fhs (IQ19_01646, A0A562K1G8)
  (6S)-5,6,7,8-tetrahydrofolate + formate + ATP = (6R)-10-formyltetrahydrofolate + ADP + phosphate [RHEA:20221]
Member: methenyltetrahydrofolate cyclohydrolase (EC 3.5.4.9); methylenetetrahydrofolate dehydrogenase (NADP(+)) (EC 1.5.1.5). Genes: folD (IQ19_01372, A0A562K0K3), folD (IQ19_01773, A0A562K1P0)
  (6R)-5,10-methenyltetrahydrofolate + H2O = (6R)-10-formyltetrahydrofolate + H(+) [RHEA:23700]
  (6R)-5,10-methylene-5,6,7,8-tetrahydrofolate + NADP(+) = (6R)-5,10-methenyltetrahydrofolate + NADPH [RHEA:22812]
Other members. Genes: IQ19_02475 (A0A562JU57)

Pathway: tetrahydrofolate interconversion (one-carbon metabolism) in Cytobacillus oceanisediminis.
